Complex: Predicted complex PLPPR1-PLPPR3-PLPPR4-RBIS
Organism: Homo sapiens
Complex Portal accession: CPX-21886

Components:
- PLPPR3 (Phospholipid phosphatase-related protein type 3, UniProt Q6T4P5)
- PLPPR4 (Phospholipid phosphatase-related protein type 4, UniProt Q7Z2D5)
- RBIS (Ribosomal biogenesis factor, UniProt Q8N0T1)
- PLPPR1 (Phospholipid phosphatase-related protein type 1, UniProt Q8TBJ4)

hu.MAP: huMAP3_12802.1
Evidence: machine learning method evidence used in automatic assertion (ECO:0008004)